L-proline biosynthesis in Actinomyces respiraculi

Class: Amino-acid biosynthesis. Proteins placed by automatic annotation (unreviewed entries).

Sub-pathway: L-glutamate 5-semialdehyde from L-glutamate
Step 1 of 2: glutamate 5-kinase (EC 2.7.2.11). Genes: proB (ID810_07720, A0A7T0LMZ2)
  L-glutamate + ATP = L-glutamyl 5-phosphate + ADP [RHEA:14877]
Step 2 of 2: glutamate-5-semialdehyde dehydrogenase (EC 1.2.1.41). Genes: proA (ID810_07715, A0A7T0PWL8)
  L-glutamate 5-semialdehyde + phosphate + NADP(+) = L-glutamyl 5-phosphate + NADPH + H(+) [RHEA:19541]

Sub-pathway: L-proline from L-glutamate 5-semialdehyde
Step 1 of 1: pyrroline-5-carboxylate reductase (EC 1.5.1.2). Genes: proC (ID810_04540, A0A7T0PX74)
  L-proline + NADP(+) = (S)-1-pyrroline-5-carboxylate + NADPH + 2 H(+) [RHEA:14109]
  L-proline + NAD(+) = (S)-1-pyrroline-5-carboxylate + NADH + 2 H(+) [RHEA:14105]
